FAD biosynthesis in Gemmobacter megaterium

Class: Cofactor biosynthesis. Proteins placed by automatic annotation (unreviewed entries).

Sub-pathway: FAD from FMN
Step 1 of 1: FAD synthase (EC 2.7.7.2); riboflavin kinase (EC 2.7.1.26). Genes: SAMN05421774_102693 (A0A1N7MHJ0)
  FMN + ATP + H(+) = FAD + diphosphate [RHEA:17237]
  riboflavin + ATP = FMN + ADP + H(+) [RHEA:14357]
